# DNA replication - Noviluteimonas caseinilytica
KEGG pathway lcas03030
Organism: Noviluteimonas caseinilytica (Prokaryotes > Bacteria > other Gammaproteobacteria > Noviluteimonas)
Genes are placed on KEGG's reference pathway by orthology. The organism may not use every step.
Class: Genetic Information Processing > Replication and repair

[Genes]
* dnaQ (LYSCAS_02590): DNA polymerase III subunit epsilon [K02342; EC 2.7.7.7]
* dnaE1 (LYSCAS_21200): DNA-directed DNA polymerase [K02337; EC 2.7.7.7]
* LYSCAS_02480: hypothetical protein [K02343; EC 2.7.7.7]
* holB (LYSCAS_02260): DNA polymerase III subunit delta' [K02341; EC 2.7.7.7]
* holA (LYSCAS_20960): DNA polymerase III subunit delta [K02340; EC 2.7.7.7]
* holC (LYSCAS_08450): DNA polymerase III subunit chi [K02339; EC 2.7.7.7]
* dnaN (LYSCAS_12400): DNA polymerase III subunit beta [K02338; EC 2.7.7.7]
* LYSCAS_21550: replicative DNA helicase [K02314; EC 5.6.2.3]
* dnaB (LYSCAS_29850): replicative DNA helicase [K02314; EC 5.6.2.3]
* dnaG (LYSCAS_14330): DNA primase [K02316; EC 2.7.7.101]
* ssb (LYSCAS_19120): single-stranded DNA-binding protein [K03111]
* rnhA (LYSCAS_02600): ribonuclease H [K03469; EC 3.1.26.4]
* rnhB (LYSCAS_21230): ribonuclease HII [K03470; EC 3.1.26.4]
* polA (LYSCAS_11340): DNA polymerase I [K02335; EC 2.7.7.7]
* ligA (LYSCAS_30520): DNA ligase [K01972; EC 6.5.1.2]
